Sucrose biosynthesis in Prunus persica

Class: Glycan biosynthesis. Proteins placed by automatic annotation (unreviewed entries).

Sub-pathway: sucrose from D-fructose 6-phosphate and UDP-alpha-D-glucose
Step 1 of 2: sucrose-phosphate synthase (EC 2.4.1.14). Genes: B2BMQ2, B2BMQ3, PRUPE_7G249900 (I1W1U0), PRUPE_8G003700 (M5VIM5), PRUPE_1G159700 (M5XM75), PRUPE_1G483200 (A0A251REI8)
  beta-D-fructose 6-phosphate + UDP-alpha-D-glucose = sucrose 6(F)-phosphate + UDP + H(+) [RHEA:22172]
Step 2 of 2: sucrose-phosphate phosphatase (EC 3.1.3.24). Genes: PRUPE_7G089300 (M5W745), PRUPE_5G001900 (A0A251P142)
  sucrose 6(F)-phosphate + H2O = sucrose + phosphate [RHEA:19289]
